Purine nucleoside salvage in Nocardioides exalbidus

Class: Purine metabolism. Proteins placed by automatic annotation (unreviewed entries).

Member: purine-nucleoside phosphorylase (EC 2.4.2.1). Genes: SAMN04489844_1846 (A0A1H4QH90)
  a purine D-ribonucleoside + phosphate = a purine nucleobase + alpha-D-ribose 1-phosphate [RHEA:19805]
Member: purine-nucleoside phosphorylase (EC 2.4.2.1). Genes: SAMN04489844_2592 (A0A1H4TSG6)
  a purine 2'-deoxy-D-ribonucleoside + phosphate = a purine nucleobase + 2-deoxy-alpha-D-ribose 1-phosphate [RHEA:36431]
